Gut microbiome atlas model msp_0009: Starch and sucrose metabolism
Organism: [Clostridium] bolteae (metagenomic species pangenome msp_0009)
21 reactions.
The model file names no subsystems; reactions are grouped by the subsystem or pathway that their identifiers have in BiGG, VMH, KEGG or MetaCyc, so a group may be only a fragment of its pathway.

1. beta-D-Glucoside glucohydrolase (rxn00020), EC 3.2.1.21
   H2O + CELB → 2 beta-D-Glucose  (cytosol)

2. 1,4-beta-D-Glucan glucohydrolase (rxn00222), EC 3.2.1.74, 3.2.1.21
   H2O + CELB → 2 D-Glucose  (cytosol)

3. Amylomaltase (maltotriose) (rxn08126), EC 2.4.1.25
   Maltose + Amylotriose ⇌ D-Glucose + Maltotetraose  (cytosol)

4. Amylomaltase (maltotetraose) (rxn08127), EC 2.4.1.25
   Maltose + Maltotetraose ⇌ D-Glucose + Maltopentaose  (cytosol)

5. Amylomaltase (maltopentaose) (rxn08128), EC 2.4.1.25
   Maltose + Maltopentaose ⇌ D-Glucose + Maltohexaose  (cytosol)

6. UDP-D-glucuronate carboxy-lyase (rxn01007), EC 4.1.1.35
   H+ + UDPglucuronate ⇌ CO2 + UDP-xylose  (cytosol)

7. UDPglucuronate 4-epimerase (rxn01008), EC 5.1.3.6
   UDPglucuronate ⇌ UDPgalacturonate  (cytosol)

8. beta-D-Glucose 1-phosphate 1,6-phosphomutase (rxn01967), EC 5.4.2.6
   beta-D-Glucose 1-phosphate ⇌ beta-D-Glucose 6-phosphate  (cytosol)

9. Protein-N(pai)-phosphohistidine:sugar N(pai)-phosphotransferase (rxn05899), EC 2.7.1.69
   H+ + Sucrose + Protein N-pros-phosphohistidine → 6-Phosphosucrose + Protein histidine  (cytosol)

10. Sucrose 6-phosphate fructohydrolase (rxn02760), EC 3.2.1.26
   H2O + 6-Phosphosucrose → D-glucose-6-phosphate + D-Fructose  (cytosol)

11. 1,4-alpha-D-Glucan:orthophosphate alpha-D-glucosyltransferase (rxn06096), EC 2.4.1.1
   Phosphate + H+ + Starch ⇌ Glucose-1-phosphate + Amylose  (cytosol)

12. ATP:alpha-D-glucose-1-phosphate adenyltransferase (rxn00695), EC 2.7.7.27
   ATP + Glucose-1-phosphate ⇌ PPi + ADPglucose  (cytosol)

13. CTP:D-glucose-1-phosphate cytidylyltransferase (rxn00702), EC 2.7.7.33
   CTP + Glucose-1-phosphate ⇌ PPi + CDP-glucose  (cytosol)

14. Cyclomaltodextrin dextrin-hydrolase (decyclizing) (rxn06316), EC 3.2.1.54
   H2O + Cyclomaltodextrin → Maltodextrin  (cytosol)

15. D-Glucoside glucohydrolase (rxn06403), EC 3.2.1.21
   H2O + D-Glucoside → D-Glucose + ROH  (cytosol)

16. rxn11965, EC 2.7.1.69
   H+ + TRHL + Protein N-pros-phosphohistidine → Trehalose 6-phosphate + Protein histidine  (cytosol)

17. alpha,alpha-Trehalose-6-phosphate phosphoglucohydrolase (rxn00606), EC 3.2.1.122, 3.2.1.93
   H2O + Trehalose 6-phosphate → D-Glucose + D-glucose-6-phosphate  (cytosol)

18. 1,4-alpha-D-Glucan maltohydrolase (rxn06097), EC 3.2.1.2
   Starch → 4 D-Glucose + Maltose  (cytosol)

19. alpha-D-Glucoside glucohydrolase (rxn00022), EC 3.2.1.20
   H2O + Maltose → 2 D-Glucose  (cytosol)

20. Protein-N(pai)-phosphohistidine:sugar N(pai)-phosphotransferase (rxn06592), EC 2.7.1.69
   H+ + Maltose + Protein N-pros-phosphohistidine → maltose-6-phosphate + Protein histidine  (cytosol)

21. Maltose-6'-phosphate 6-phosphoglucohydrolase (rxn00607), EC 3.2.1.122
   H2O + maltose-6-phosphate → D-Glucose + D-glucose-6-phosphate  (cytosol)